# Cysteine and methionine metabolism - Conexibacter woesei
KEGG pathway cwo00270
Organism: Conexibacter woesei (Prokaryotes > Bacteria > Actinomycetota > Conexibacter)
Genes are placed on KEGG's reference pathway by orthology. The organism may not use every step.
Class: Metabolism > Amino acid metabolism

[Methionine degradation (module M00035, complete in this genome)]
(1) L-Methionine => S-Adenosyl-L-methionine. Orthophosphate + Diphosphate + S-Adenosyl-L-methionine <=> ATP + L-Methionine + H2O (R00177, EC 2.5.1.6). Catalysed by S-adenosylmethionine synthetase: Cwoe_3729, Cwoe_4357.
(2) S-Adenosyl-L-methionine => S-Adenosyl-L-homocysteine. S-Adenosyl-L-methionine + DNA cytosine <=> S-Adenosyl-L-homocysteine + 5-Methylcytosine in DNA (R04858, EC 2.1.1.37). Catalysed by DNA (cytosine-5)-methyltransferase 1: Cwoe_5064.
(3) S-Adenosyl-L-homocysteine => L-Homocysteine. S-Adenosyl-L-homocysteine + H2O <=> Adenosine + L-Homocysteine (R00192, EC 3.13.2.1). Catalysed by adenosylhomocysteinase: Cwoe_4609, Cwoe_4610, Cwoe_4356.
(4) L-Serine + L-Homocysteine => L-Cystathionine. L-Serine + L-Homocysteine <=> L-Cystathionine + H2O (R01290, EC 4.2.1.22). Catalysed by cystathionine beta-synthase: Cwoe_0908.

[Cysteine biosynthesis, serine => cysteine (module M00021, complete in this genome)]
(1) L-Serine <=> O-Acetyl-L-serine. L-Serine + Acetyl-CoA <=> O-Acetyl-L-serine + CoA (R00586, EC 2.3.1.30). Catalysed by serine O-acetyltransferase: Cwoe_3592.
(2) O-Acetyl-L-serine + Hydrogen sulfide => L-Cysteine. O-Acetyl-L-serine + Hydrogen sulfide <=> L-Cysteine + Acetate (R00897, EC 2.5.1.47). Catalysed by cysteine synthase: Cwoe_3593.

[Methionine biosynthesis, aspartate => homoserine => methionine (module M00017, partly present)]
(1) L-Aspartate => 4-Phospho-L-aspartate. ATP + L-Aspartate <=> ADP + 4-Phospho-L-aspartate (R00480, EC 2.7.2.4). Catalysed by aspartate kinase: Cwoe_5290.
(2) 4-Phospho-L-aspartate => L-Aspartate 4-semialdehyde. L-Aspartate 4-semialdehyde + Orthophosphate + NADP+ <=> 4-Phospho-L-aspartate + NADPH + H+ (R02291, EC 1.2.1.11). Catalysed by aspartate-semialdehyde dehydrogenase: Cwoe_5289.
(3) L-Aspartate 4-semialdehyde <=> L-Homoserine. L-Homoserine + NAD+ <=> L-Aspartate 4-semialdehyde + NADH + H+ (R01773, EC 1.1.1.3). Catalysed by homoserine dehydrogenase: Cwoe_1792. Alternatively: L-Homoserine + NADP+ <=> L-Aspartate 4-semialdehyde + NADPH + H+ (R01775, EC 1.1.1.3). Catalysed by homoserine dehydrogenase: Cwoe_1792.
(4) L-Homoserine <=> O-Succinyl-L-homoserine. Succinyl-CoA + L-Homoserine <=> CoA + O-Succinyl-L-homoserine (R01777, EC 2.3.1.46). Catalysed by homoserine O-acetyltransferase/O-succinyltransferase: Cwoe_0712.
(5) O-Succinyl-L-homoserine => L-Cystathionine. O-Succinyl-L-homoserine + L-Cysteine <=> L-Cystathionine + Succinate (R03260, EC 2.5.1.48). Catalysed by cystathionine gamma-synthase: Cwoe_0909.
(6) From the product of step 3: L-Homoserine => O-Phospho-L-homoserine. ATP + L-Homoserine <=> ADP + O-Phospho-L-homoserine (R01771, EC 2.7.1.39). Catalysed by homoserine kinase: Cwoe_1794.
(7) O-Phospho-L-homoserine => L-Cystathionine. Reaction R13363. No gene is listed for this step.
(8) L-Cystathionine => L-Homocysteine. Reaction R01286. No gene is listed for this step.
(9) L-Homocysteine => L-Methionine. 5-Methyltetrahydrofolate + L-Homocysteine <=> Tetrahydrofolate + L-Methionine (R00946, EC 2.1.1.13). Catalysed by 5-methyltetrahydrofolate--homocysteine methyltransferase: Cwoe_1617. Alternatively: 5-Methyltetrahydropteroyltri-L-glutamate + L-Homocysteine <=> Tetrahydropteroyltri-L-glutamate + L-Methionine (R04405, EC 2.1.1.14). Catalysed by 5-methyltetrahydropteroyltriglutamate--homocysteine methyltransferase: Cwoe_4393, Cwoe_2808, Cwoe_1721, Cwoe_2812.

[Further reactions]
- 5'-Methylthioadenosine => S-Methyl-5-thio-D-ribose 1-phosphate. 5'-Methylthioadenosine + Orthophosphate <=> Adenine + S-Methyl-5-thio-D-ribose 1-phosphate (R01402, EC 2.4.2.28). Catalysed by 5'-methylthioadenosine phosphorylase: Cwoe_4332; purine-nucleoside/S-methyl-5'-thioadenosine phosphorylase / adenosine deaminase: Cwoe_3524.
- L-Cystathionine <=> L-Cysteine. L-Cystathionine + H2O <=> L-Cysteine + Ammonia + 2-Oxobutanoate (R01001, EC 4.4.1.1). Catalysed by cystathionine gamma-lyase: Cwoe_1684.
- Methanethiol => L-Methionine. O-Acetyl-L-homoserine + Methanethiol <=> L-Methionine + Acetate (R00651, EC 2.5.1.49). Catalysed by O-acetylhomoserine (thiol)-lyase: Cwoe_0711.
- 5'-Methylthioadenosine => 5'-S-Methyl-5'-thioinosine. 5'-Methylthioadenosine + H2O <=> 5'-S-Methyl-5'-thioinosine + Ammonia (R09660, EC 3.5.4.31). Catalysed by 5-methylthioadenosine/S-adenosylhomocysteine deaminase: Cwoe_2802, Cwoe_2764, Cwoe_1055, Cwoe_2138, Cwoe_5111, Cwoe_5157, Cwoe_4253.
- S-Inosyl-L-homocysteine => S-Adenosyl-L-homocysteine. S-Adenosyl-L-homocysteine + H2O <=> S-Inosyl-L-homocysteine + Ammonia (R00193, EC 3.5.4.28). Catalysed by 5-methylthioadenosine/S-adenosylhomocysteine deaminase: Cwoe_2802, Cwoe_2764, Cwoe_1055, Cwoe_2138, Cwoe_5111, Cwoe_5157, Cwoe_4253.
- L-Homoserine => O-Acetyl-L-homoserine. Acetyl-CoA + L-Homoserine <=> CoA + O-Acetyl-L-homoserine (R01776, EC 2.3.1.31). Catalysed by homoserine O-acetyltransferase/O-succinyltransferase: Cwoe_0712.
- O-Acetyl-L-homoserine => L-Homocysteine. O-Acetyl-L-homoserine + Hydrogen sulfide <=> L-Homocysteine + Acetate (R01287, EC 2.5.1.49). Catalysed by O-acetylhomoserine (thiol)-lyase: Cwoe_0711.
- O-Acetyl-L-homoserine => L-Homocysteine. O-Acetyl-L-homoserine + Thiosulfate + Thioredoxin + H+ <=> L-Homocysteine + Sulfite + Thioredoxin disulfide + Acetate (R02026). Catalysed by cystathionine gamma-synthase: Cwoe_0909; O-acetylhomoserine (thiol)-lyase: Cwoe_0711.
- O-Acetyl-L-homoserine => L-Cystathionine. O-Acetyl-L-homoserine + L-Cysteine <=> L-Cystathionine + Acetate (R03217, EC 2.5.1.48). Catalysed by cystathionine gamma-synthase: Cwoe_0909.
- O-Succinyl-L-homoserine => 2-Oxobutanoate. O-Succinyl-L-homoserine + H2O <=> 2-Oxobutanoate + Succinate + Ammonia (R00999, EC 2.5.1.48). Catalysed by cystathionine gamma-synthase: Cwoe_0909.
- 2-Oxobutanoate <=> (S)-2-Aminobutanoate. (S)-2-Aminobutanoate + 2-Oxoglutarate <=> 2-Oxobutanoate + L-Glutamate (R10991, EC 2.6.1.42). Catalysed by branched-chain amino acid aminotransferase: Cwoe_3547, Cwoe_0188, Cwoe_1218, Cwoe_5918.
- O-Succinyl-L-homoserine => L-Homocysteine. O-Succinyl-L-homoserine + Hydrogen sulfide <=> L-Homocysteine + Succinate (R01288, EC 2.5.1.48). Catalysed by cystathionine gamma-synthase: Cwoe_0909.
- L-Cysteine <=> Pyruvate. L-Cysteine + H2O <=> Hydrogen sulfide + Pyruvate + Ammonia (R00782, EC 4.4.1.1). Catalysed by cystathionine gamma-lyase: Cwoe_1684.
- Mercaptopyruvate => Pyruvate. Mercaptopyruvate + Thioredoxin <=> Hydrogen sulfide + Pyruvate + Thioredoxin disulfide (R03105, EC 2.8.1.2). Catalysed by thiosulfate/3-mercaptopyruvate sulfurtransferase: Cwoe_4474, Cwoe_5604, Cwoe_4065.
- D-Cysteine => Pyruvate. D-Cysteine + H2O <=> Hydrogen sulfide + Ammonia + Pyruvate (R01874, EC 4.4.1.15). Catalysed by D-cysteine desulfhydrase: Cwoe_4024.
- L-Cystine => Thiocysteine. L-Cystine + H2O <=> Pyruvate + Ammonia + Thiocysteine (R02408, EC 4.4.1.1). Catalysed by cystathionine gamma-lyase: Cwoe_1684.
- O-Phospho-L-serine <=> 3-Phosphonooxypyruvate. O-Phospho-L-serine + 2-Oxoglutarate <=> 3-Phosphonooxypyruvate + L-Glutamate (R04173, EC 2.6.1.52). Catalysed by phosphoserine aminotransferase: Cwoe_0325.
- 3-Phosphonooxypyruvate <=> 3-Phospho-D-glycerate. 3-Phospho-D-glycerate + NAD+ <=> 3-Phosphonooxypyruvate + NADH + H+ (R01513, EC 1.1.1.95). Catalysed by D-3-phosphoglycerate dehydrogenase / 2-oxoglutarate reductase: Cwoe_0118, Cwoe_2098, Cwoe_3561, Cwoe_4320.
- O-Phospho-L-serine => L-Cysteine. O-Phospho-L-serine + Hydrogen sulfide <=> L-Cysteine + Orthophosphate (R07274, EC 2.5.1.47). Catalysed by cysteine synthase: Cwoe_3593.
- (2R)-3-Sulfolactate <=> 3-Sulfopyruvate. (2R)-3-Sulfolactate + NAD+ <=> 3-Sulfopyruvate + NADH + H+ (R07136, EC 1.1.1.37). Catalysed by malate dehydrogenase: Cwoe_5280.

[Modules complete in this genome]
- Cysteine biosynthesis, serine => cysteine (M00021)
- Methionine degradation (M00035)
- Cysteine biosynthesis, homocysteine + serine => cysteine (M00338)
